Malonyl-CoA biosynthesis in Polynucleobacter hirudinilacicola

Class: Lipid metabolism. Proteins placed by automatic annotation (unreviewed entries).

Sub-pathway: malonyl-CoA from acetyl-CoA
Step 1 of 1: biotin carboxylase (EC 6.3.4.14). Genes: B6A14_02655 (A0A210RYZ1)
  N(6)-biotinyl-L-lysyl-[protein] + hydrogencarbonate + ATP = N(6)-carboxybiotinyl-L-lysyl-[protein] + ADP + phosphate + H(+) [RHEA:13501]
Step 1 of 1: acetyl-CoA carboxytransferase (EC 2.1.3.15). Genes: accD (B6A14_07385, A0A210RX61), accA (B6A14_07735, A0A210RXC2)
  N(6)-carboxybiotinyl-L-lysyl-[protein] + acetyl-CoA = N(6)-biotinyl-L-lysyl-[protein] + malonyl-CoA [RHEA:54728]

Not placed at a step:
Member: propionyl-CoA carboxylase (EC 6.4.1.3). Genes: B6A14_07970 (A0A210RXG6)
  propanoyl-CoA + hydrogencarbonate + ATP = (S)-methylmalonyl-CoA + ADP + phosphate + H(+) [RHEA:23720]
